Tricarboxylic acid cycle in Collinsella acetigenes

Class: Carbohydrate metabolism. Proteins placed by automatic annotation (unreviewed entries).

Other members. Genes: HF320_02725 (A0A7X9YII4)
